Pentose and glucuronate interconversion in Winogradskyella flava

Class: Carbohydrate metabolism. Proteins placed by automatic annotation (unreviewed entries).

Member: glucuronate isomerase (EC 5.3.1.12). Genes: uxaC (H7F21_03480, A0A842IN20)
  D-glucuronate = D-fructuronate [RHEA:13049]
  aldehydo-D-galacturonate = keto-D-tagaturonate [RHEA:27702]
Member: mannonate dehydratase (EC 4.2.1.8). Genes: uxuA (H7F21_06015, A0A842IN25)
  D-mannonate = 2-dehydro-3-deoxy-D-gluconate + H2O [RHEA:20097]
